# Lipid metabolism > sphingolipid biosynthesis > ceramide kinase

Organism: Beta vulgaris
Source: MapMan bin assignment (PLAZA 5.0)

Genes assigned to this bin (1):
- EL10Ac3g05869

Identifier: 5.4.13
Parent bin: Lipid metabolism > sphingolipid biosynthesis
